# DNA damage response > homologous recombination repair (HR) > BRCC DNA-damage response complex > component BRCC45

Organism: Tarenaya hassleriana
Source: MapMan bin assignment (PLAZA 5.0)

Genes assigned to this bin (1):
- THA.LOC104809190

Identifier: 14.3.2.3
Parent bin: DNA damage response > homologous recombination repair (HR) > BRCC DNA-damage response complex
